Osmoregulated periplasmic glucan (OPG) biosynthesis in Pararhodobacter marinus

Class: Glycan metabolism. Proteins placed by automatic annotation (unreviewed entries).

Other members. Genes: C4N9_15365 (A0A2U2C7F3)
